One subsystem of AGORA2 Lactobacillus rodentium DSM 24759, a genome-scale metabolic model of Lactobacillus rodentium DSM 24759, version 2.01: 8 reactions and 4 genes.
Reactions are grouped by the subsystem they have in other AGORA2 strains.

reaction | equation | compartment | EC | gene rule | PMID
acetyl-CoA C-acyltransferase (butanoyl-CoA) (r) | Acetyl-CoA + Butanoyl-CoA <-> 3-Oxohexanoyl-CoA + CoA | cytoplasm | 2.3.1.16 | Lactobacillus_rodentium_DSM_24759__.RAST.CDS.652 or Lactobacillus_rodentium_DSM_24759__.RAST.CDS.652 | -
acetyl-CoA C-acyltransferase (hexanoyl-CoA) (r) | Acetyl-CoA + Hexanoyl-CoA (n-C6:0CoA) <-> 3-Oxooctanoyl-CoA + CoA | cytoplasm | 2.3.1.16 | Lactobacillus_rodentium_DSM_24759__.RAST.CDS.652 | -
acetyl-CoA C-acyltransferase (octanoyl-CoA) (r) | Acetyl-CoA + Octanoyl-CoA (n-C8:0CoA) <-> 3-Oxodecanoyl-CoA + CoA | cytoplasm | 2.3.1.16 | Lactobacillus_rodentium_DSM_24759__.RAST.CDS.652 | -
acetyl-CoA C-acyltransferase (decanoyl-CoA) (r) | Acetyl-CoA + Decanoyl-CoA (n-C10:0CoA) <-> 3-Oxododecanoyl-CoA + CoA | cytoplasm | 2.3.1.16 | Lactobacillus_rodentium_DSM_24759__.RAST.CDS.652 | -
acetyl-CoA C-acyltransferase (dodecanoyl-CoA) (r) | Acetyl-CoA + Dodecanoyl-CoA (n-C12:0CoA) <-> 3-Oxotetradecanoyl-CoA + CoA | cytoplasm | 2.3.1.16 | Lactobacillus_rodentium_DSM_24759__.RAST.CDS.652 | -
acetyl-CoA C-acyltransferase (tetradecanoyl-CoA) (r) | Acetyl-CoA + Tetradecanoyl-CoA (n-C14:0CoA) <-> 3-oxopalmitoyl-CoA(4-) + CoA | cytoplasm | 2.3.1.16 | Lactobacillus_rodentium_DSM_24759__.RAST.CDS.652 | -
Acetyl Coenzyme A Acp Transacylase | acyl carrier protein + Acetyl-CoA <-> Acetyl-ACP + CoA | cytoplasm | 2.3.1.38 | Lactobacillus_rodentium_DSM_24759__.RAST.CDS.1397 and Lactobacillus_rodentium_DSM_24759__.RAST.CDS.1393 | -
Malonyl Coenzyme A-Acp Transacylase | acyl carrier protein + Malonyl-CoA <-> CoA + Malonyl-[acyl-carrier protein] | cytoplasm | 2.3.1.85 | Lactobacillus_rodentium_DSM_24759__.RAST.CDS.1395 | -

Subsystem: Fatty acid oxidation